A KEGG organism pathway
Organism: Thermohahella caldifontis (Prokaryotes > Bacteria > other Gammaproteobacteria > Thermohahella)
Genes are placed on KEGG's reference pathway by orthology. The organism may not use every step.
Only part of this genome's gene assignments is listed here.

Reactions
  Propenoyl-CoA <=> 3-Hydroxypropionyl-CoA. 3-Hydroxypropionyl-CoA <=> Propenoyl-CoA + H2O (R03045, EC 4.2.1.17). Catalysed by 3-hydroxyacyl-CoA dehydrogenase / enoyl-CoA hydratase / 3-hydroxybutyryl-CoA epimerase / enoyl-CoA isomerase: fadB (AAIA72_01500).
  beta-Alanine => Pantothenate. ATP + (R)-Pantoate + beta-Alanine <=> AMP + Diphosphate + Pantothenate (R02473, EC 6.3.2.1). Catalysed by pantoate--beta-alanine ligase: panC (AAIA72_13840).

This pathway is beta-Alanine metabolism - Thermohahella caldifontis.
KEGG pathway tcd00410
Class: Metabolism > Metabolism of other amino acids
